Organism: Nocardia alba. Proteins placed by automatic annotation (unreviewed entries).

Sub-pathway: acetyl-CoA from acetate
Step 1 of 2: acetate kinase (EC 2.7.2.1). Genes: ackA (DFR71_1420, A0A4R1G1G4)
  acetate + ATP = acetyl phosphate + ADP [RHEA:11352]
Step 2 of 2: phosphate acetyltransferase (EC 2.3.1.8). Genes: DFR71_1421 (A0A4R1G8T2)
  acetyl-CoA + phosphate = acetyl phosphate + CoA [RHEA:19521]

Pathway: acetyl-CoA biosynthesis (metabolic intermediate biosynthesis) in Nocardia alba.
